Organism: Helianthus annuus
Source: MapMan bin assignment (PLAZA 5.0)

Genes assigned to this bin (1):
- HanXRQChr15g0469811

MapMan bin: Protein biosynthesis > translation initiation > Pre-Initiation Complex (PIC) module > eIF2 Met-tRNA binding factor activity > eIF2-GDP recycling complex (eIF2B) > component eIF2B-epsilon
Identifier: 17.4.1.2.3.5
Parent bin: Protein biosynthesis > translation initiation > Pre-Initiation Complex (PIC) module > eIF2 Met-tRNA binding factor activity > eIF2-GDP recycling complex (eIF2B)
